Solute transport > primary active transport > P-type ATPase superfamily > P3 family
Amborella trichopoda, MapMan bin assignment (PLAZA 5.0)

Identifier: 24.1.2.3
Parent bin: Solute transport > primary active transport > P-type ATPase superfamily
Child terms with annotated genes: Solute transport > primary active transport > P-type ATPase superfamily > P3 family > P3A-type proton-translocating ATPase (AHA) (6)

Solute transport > primary active transport > P-type ATPase superfamily > P3 family > P3A-type proton-translocating ATPase (AHA) (6):
ATR0006G028 ATR0057G047 ATR0580G422 ATR0629G004 ATR0629G026 ATR0665G136
